Organism: Aporhodopirellula sallentina SM41. Proteins placed by automatic annotation (unreviewed entries).

Sub-pathway: adenosylcobalamin from cob(II)yrinate a,c-diamide
Step 2 of 7: corrinoid adenosyltransferase (EC 2.5.1.17). Genes: RSSM_05040 (M5UC03)
  2 cob(II)alamin + reduced [electron-transfer flavoprotein] + 2 ATP = 2 adenosylcob(III)alamin + 2 triphosphate + oxidized [electron-transfer flavoprotein] + 3 H(+) [RHEA:28671]
  2 cob(II)yrinate a,c diamide + reduced [electron-transfer flavoprotein] + 2 ATP = 2 adenosylcob(III)yrinate a,c-diamide + 2 triphosphate + oxidized [electron-transfer flavoprotein] + 3 H(+) [RHEA:11528]

Pathway: adenosylcobalamin biosynthesis (cofactor biosynthesis) in Aporhodopirellula sallentina SM41.
